Teichoic acid biosynthesis - Agrobacterium vitis VAT03-9
KEGG pathway avv00552
Organism: Agrobacterium vitis VAT03-9 (Prokaryotes > Bacteria > Alphaproteobacteria > Agrobacterium)
Projected from a reference pathway through KEGG orthologs, so not all of it need apply to this organism.
Class: Metabolism > Glycan biosynthesis and metabolism

Teichoic acids (TAs) are a class of cell surface glycopolymers found in the cell wall of Gram-positive bacteria. They are anionic polymers consisting of glycerol phosphate (GroP) or ribitol phosphate (RboP) repeat units linked by phosphodiester bonds. There are two types of teichoic acids: wall teichoic acid (WTA), which is attached to peptidoglycan by a disaccharide linkage unit, and lipoteichoic acid (LTA), which is attached to the plasma membrane by the Glc-DAG anchor. The repat units of both WTA and LTA may further be modified by glycosyl residues and/or D-alanine esters, generating structural variations.

## Reactions
* di-trans,poly-cis-Undecaprenyl diphosphate => di-trans,poly-cis-Undecaprenyl phosphate. di-trans,poly-cis-Undecaprenyl diphosphate + H2O <=> di-trans,poly-cis-Undecaprenyl phosphate + Orthophosphate (R05627, EC 3.6.1.27). Catalysed by undecaprenyl-diphosphatase: uppP1 (RvVAT039_19320), uppP (RvVAT039_25150).
